MapMan bin: Protein biosynthesis > organelle machinery > plastidial ribosome biogenesis > large ribosomal subunit proteome > component uL22c
Species: Marchantia polymorpha
Database: MapMan bin assignment (MapMan store resource 538)
Identifier: 17.6.2.2.20
Parent bin: Protein biosynthesis > organelle machinery > plastidial ribosome biogenesis > large ribosomal subunit proteome

Genes assigned to this bin (1):
- yp_009479656.1
